Organism: Chlamydomonas reinhardtii
Source: MapMan bin assignment (PLAZA 5.0)

Genes assigned to this bin (1):
- CHLRE_03g202113v5 (phosphoribosylaminoimidazolesuccinocarboxamide synthase)

MapMan bin: Nucleotide metabolism > purines > ribonucleotide (RN) anabolism > N-succinyl 5-aminoimidazole-4-carboxamide RN synthase
Identifier: 6.1.1.7
Parent bin: Nucleotide metabolism > purines > ribonucleotide (RN) anabolism
